Reactions with no subsystem in Saccharomyces cerevisiae S288C (part 19 of 33)
Subsystem of ecMitoYeast (mitoYeast-GEM), a genome-scale metabolic model of Saccharomyces cerevisiae S288C. It holds 4698 reactions and 1182 genes.

reaction | equation | compartment | EC | gene rule | PMID
phosphatidylethanolamine (1-18:0, 2-16:1) transport, Golgi membrane-ER membrane (No1) | phosphatidylethanolamine (1-18:0, 2-16:1) [Golgi membrane] + 2.1786e-06 holo_prot_P39524 [cytoplasm] → phosphatidylethanolamine (1-18:0, 2-16:1) [endoplasmic reticulum membrane] | several | - | DRS2 [YAL026C] | -
phosphatidylethanolamine (1-18:0, 2-16:1) [endoplasmic reticulum membrane] SLIME rxn | phosphatidylethanolamine (1-18:0, 2-16:1) [endoplasmic reticulum membrane] → 0.718008 phosphatidylethanolamine backbone [endoplasmic reticulum membrane] + 0.254413 C16:1 chain [cytoplasm] + 0.284483 C18:0 chain [cytoplasm] | several | - | - | -
phosphatidylethanolamine (1-18:0, 2-16:1) transport, ER membrane-lipid particle | phosphatidylethanolamine (1-18:0, 2-16:1) [endoplasmic reticulum membrane] → phosphatidylethanolamine (1-18:0, 2-16:1) [lipid particle] | several | - | - | -
phosphatidylethanolamine (1-18:0, 2-16:1) transport, ER membrane-lipid particle (reversible) | phosphatidylethanolamine (1-18:0, 2-16:1) [lipid particle] → phosphatidylethanolamine (1-18:0, 2-16:1) [endoplasmic reticulum membrane] | several | - | - | -
phosphatidylethanolamine (1-18:0, 2-16:1) transport, mitochondrial membrane-ER membrane (reversible) | phosphatidylethanolamine (1-18:0, 2-16:1) [endoplasmic reticulum membrane] → phosphatidylethanolamine (1-18:0, 2-16:1) [mitochondrial membrane] | several | - | - | -
phosphatidylethanolamine (1-18:0, 2-16:1) transport, mitochondrial membrane-ER membrane | phosphatidylethanolamine (1-18:0, 2-16:1) [mitochondrial membrane] → phosphatidylethanolamine (1-18:0, 2-16:1) [endoplasmic reticulum membrane] | several | - | - | -
phosphatidylethanolamine (1-18:0, 2-16:1) transport, vacuolar membrane-ER membrane (reversible) | phosphatidylethanolamine (1-18:0, 2-16:1) [endoplasmic reticulum membrane] → phosphatidylethanolamine (1-18:0, 2-16:1) [vacuolar membrane] | several | - | - | -
phosphatidylethanolamine (1-18:0, 2-16:1) transport, vacuolar membrane-ER membrane | phosphatidylethanolamine (1-18:0, 2-16:1) [vacuolar membrane] → phosphatidylethanolamine (1-18:0, 2-16:1) [endoplasmic reticulum membrane] | several | - | - | -
phosphatidylethanolamine (1-18:0, 2-16:1) transport, ER membrane-cell envelope (No1) | phosphatidylethanolamine (1-18:0, 2-16:1) [endoplasmic reticulum membrane] + 2.1786e-06 holo_prot_P39524 [cytoplasm] → phosphatidylethanolamine (1-18:0, 2-16:1) [cell envelope] | several | - | DRS2 [YAL026C] | -
phosphatidylethanolamine (1-18:0, 2-16:1) transport, ER membrane-cell envelope (reversible) (No1) | phosphatidylethanolamine (1-18:0, 2-16:1) [cell envelope] + 2.1786e-06 holo_prot_P39524 [cytoplasm] → phosphatidylethanolamine (1-18:0, 2-16:1) [endoplasmic reticulum membrane] | several | - | DRS2 [YAL026C] | -
phosphatidylethanolamine (1-18:0, 2-16:1) transport, Golgi membrane-ER membrane (reversible) (No1) | phosphatidylethanolamine (1-18:0, 2-16:1) [endoplasmic reticulum membrane] + 2.1786e-06 holo_prot_P39524 [cytoplasm] → phosphatidylethanolamine (1-18:0, 2-16:1) [Golgi membrane] | several | - | DRS2 [YAL026C] | -
phosphatidylethanolamine (1-18:1, 2-16:1) transport, Golgi membrane-ER membrane (No1) | phosphatidylethanolamine (1-18:1, 2-16:1) [Golgi membrane] + 2.1786e-06 holo_prot_P39524 [cytoplasm] → phosphatidylethanolamine (1-18:1, 2-16:1) [endoplasmic reticulum membrane] | several | - | DRS2 [YAL026C] | -
phosphatidylethanolamine (1-18:1, 2-16:1) [endoplasmic reticulum membrane] SLIME rxn | phosphatidylethanolamine (1-18:1, 2-16:1) [endoplasmic reticulum membrane] → 0.715992 phosphatidylethanolamine backbone [endoplasmic reticulum membrane] + 0.254413 C16:1 chain [cytoplasm] + 0.282467 C18:1 chain [cytoplasm] | several | - | - | -
phosphatidylethanolamine (1-18:1, 2-16:1) transport, ER membrane-lipid particle | phosphatidylethanolamine (1-18:1, 2-16:1) [endoplasmic reticulum membrane] → phosphatidylethanolamine (1-18:1, 2-16:1) [lipid particle] | several | - | - | -
phosphatidylethanolamine (1-18:1, 2-16:1) transport, ER membrane-lipid particle (reversible) | phosphatidylethanolamine (1-18:1, 2-16:1) [lipid particle] → phosphatidylethanolamine (1-18:1, 2-16:1) [endoplasmic reticulum membrane] | several | - | - | -
phosphatidylethanolamine (1-18:1, 2-16:1) transport, mitochondrial membrane-ER membrane (reversible) | phosphatidylethanolamine (1-18:1, 2-16:1) [endoplasmic reticulum membrane] → phosphatidylethanolamine (1-18:1, 2-16:1) [mitochondrial membrane] | several | - | - | -
phosphatidylethanolamine (1-18:1, 2-16:1) transport, mitochondrial membrane-ER membrane | phosphatidylethanolamine (1-18:1, 2-16:1) [mitochondrial membrane] → phosphatidylethanolamine (1-18:1, 2-16:1) [endoplasmic reticulum membrane] | several | - | - | -
phosphatidylethanolamine (1-18:1, 2-16:1) transport, vacuolar membrane-ER membrane (reversible) | phosphatidylethanolamine (1-18:1, 2-16:1) [endoplasmic reticulum membrane] → phosphatidylethanolamine (1-18:1, 2-16:1) [vacuolar membrane] | several | - | - | -
phosphatidylethanolamine (1-18:1, 2-16:1) transport, vacuolar membrane-ER membrane | phosphatidylethanolamine (1-18:1, 2-16:1) [vacuolar membrane] → phosphatidylethanolamine (1-18:1, 2-16:1) [endoplasmic reticulum membrane] | several | - | - | -
phosphatidylethanolamine (1-18:1, 2-16:1) transport, ER membrane-cell envelope (No1) | phosphatidylethanolamine (1-18:1, 2-16:1) [endoplasmic reticulum membrane] + 2.1786e-06 holo_prot_P39524 [cytoplasm] → phosphatidylethanolamine (1-18:1, 2-16:1) [cell envelope] | several | - | DRS2 [YAL026C] | -
phosphatidylethanolamine (1-18:1, 2-16:1) transport, ER membrane-cell envelope (reversible) (No1) | phosphatidylethanolamine (1-18:1, 2-16:1) [cell envelope] + 2.1786e-06 holo_prot_P39524 [cytoplasm] → phosphatidylethanolamine (1-18:1, 2-16:1) [endoplasmic reticulum membrane] | several | - | DRS2 [YAL026C] | -
phosphatidylethanolamine (1-18:1, 2-16:1) transport, Golgi membrane-ER membrane (reversible) (No1) | phosphatidylethanolamine (1-18:1, 2-16:1) [endoplasmic reticulum membrane] + 2.1786e-06 holo_prot_P39524 [cytoplasm] → phosphatidylethanolamine (1-18:1, 2-16:1) [Golgi membrane] | several | - | DRS2 [YAL026C] | -
phosphatidylethanolamine (1-16:0, 2-18:1) transport, Golgi membrane-ER membrane (No1) | phosphatidylethanolamine (1-16:0, 2-18:1) [Golgi membrane] + 2.1786e-06 holo_prot_P39524 [cytoplasm] → phosphatidylethanolamine (1-16:0, 2-18:1) [endoplasmic reticulum membrane] | several | - | DRS2 [YAL026C] | -
phosphatidylethanolamine (1-16:0, 2-18:1) [endoplasmic reticulum membrane] SLIME rxn | phosphatidylethanolamine (1-16:0, 2-18:1) [endoplasmic reticulum membrane] → 0.718008 phosphatidylethanolamine backbone [endoplasmic reticulum membrane] + 0.256429 C16:0 chain [cytoplasm] + 0.282467 C18:1 chain [cytoplasm] | several | - | - | -
phosphatidylethanolamine (1-16:0, 2-18:1) transport, ER membrane-lipid particle | phosphatidylethanolamine (1-16:0, 2-18:1) [endoplasmic reticulum membrane] → phosphatidylethanolamine (1-16:0, 2-18:1) [lipid particle] | several | - | - | -
phosphatidylethanolamine (1-16:0, 2-18:1) transport, ER membrane-lipid particle (reversible) | phosphatidylethanolamine (1-16:0, 2-18:1) [lipid particle] → phosphatidylethanolamine (1-16:0, 2-18:1) [endoplasmic reticulum membrane] | several | - | - | -
phosphatidylethanolamine (1-16:0, 2-18:1) transport, mitochondrial membrane-ER membrane (reversible) | phosphatidylethanolamine (1-16:0, 2-18:1) [endoplasmic reticulum membrane] → phosphatidylethanolamine (1-16:0, 2-18:1) [mitochondrial membrane] | several | - | - | -
phosphatidylethanolamine (1-16:0, 2-18:1) transport, mitochondrial membrane-ER membrane | phosphatidylethanolamine (1-16:0, 2-18:1) [mitochondrial membrane] → phosphatidylethanolamine (1-16:0, 2-18:1) [endoplasmic reticulum membrane] | several | - | - | -
phosphatidylethanolamine (1-16:0, 2-18:1) transport, vacuolar membrane-ER membrane (reversible) | phosphatidylethanolamine (1-16:0, 2-18:1) [endoplasmic reticulum membrane] → phosphatidylethanolamine (1-16:0, 2-18:1) [vacuolar membrane] | several | - | - | -
phosphatidylethanolamine (1-16:0, 2-18:1) transport, vacuolar membrane-ER membrane | phosphatidylethanolamine (1-16:0, 2-18:1) [vacuolar membrane] → phosphatidylethanolamine (1-16:0, 2-18:1) [endoplasmic reticulum membrane] | several | - | - | -
phosphatidylethanolamine (1-16:0, 2-18:1) transport, ER membrane-cell envelope (No1) | phosphatidylethanolamine (1-16:0, 2-18:1) [endoplasmic reticulum membrane] + 2.1786e-06 holo_prot_P39524 [cytoplasm] → phosphatidylethanolamine (1-16:0, 2-18:1) [cell envelope] | several | - | DRS2 [YAL026C] | -
phosphatidylethanolamine (1-16:0, 2-18:1) transport, ER membrane-cell envelope (reversible) (No1) | phosphatidylethanolamine (1-16:0, 2-18:1) [cell envelope] + 2.1786e-06 holo_prot_P39524 [cytoplasm] → phosphatidylethanolamine (1-16:0, 2-18:1) [endoplasmic reticulum membrane] | several | - | DRS2 [YAL026C] | -
phosphatidylethanolamine (1-16:0, 2-18:1) transport, Golgi membrane-ER membrane (reversible) (No1) | phosphatidylethanolamine (1-16:0, 2-18:1) [endoplasmic reticulum membrane] + 2.1786e-06 holo_prot_P39524 [cytoplasm] → phosphatidylethanolamine (1-16:0, 2-18:1) [Golgi membrane] | several | - | DRS2 [YAL026C] | -
phosphatidylethanolamine (1-16:1, 2-18:1) transport, Golgi membrane-ER membrane (No1) | phosphatidylethanolamine (1-16:1, 2-18:1) [Golgi membrane] + 2.1786e-06 holo_prot_P39524 [cytoplasm] → phosphatidylethanolamine (1-16:1, 2-18:1) [endoplasmic reticulum membrane] | several | - | DRS2 [YAL026C] | -
phosphatidylethanolamine (1-16:1, 2-18:1) [endoplasmic reticulum membrane] SLIME rxn | phosphatidylethanolamine (1-16:1, 2-18:1) [endoplasmic reticulum membrane] → 0.715992 phosphatidylethanolamine backbone [endoplasmic reticulum membrane] + 0.254413 C16:1 chain [cytoplasm] + 0.282467 C18:1 chain [cytoplasm] | several | - | - | -
phosphatidylethanolamine (1-16:1, 2-18:1) transport, ER membrane-lipid particle | phosphatidylethanolamine (1-16:1, 2-18:1) [endoplasmic reticulum membrane] → phosphatidylethanolamine (1-16:1, 2-18:1) [lipid particle] | several | - | - | -
phosphatidylethanolamine (1-16:1, 2-18:1) transport, ER membrane-lipid particle (reversible) | phosphatidylethanolamine (1-16:1, 2-18:1) [lipid particle] → phosphatidylethanolamine (1-16:1, 2-18:1) [endoplasmic reticulum membrane] | several | - | - | -
phosphatidylethanolamine (1-16:1, 2-18:1) transport, mitochondrial membrane-ER membrane (reversible) | phosphatidylethanolamine (1-16:1, 2-18:1) [endoplasmic reticulum membrane] → phosphatidylethanolamine (1-16:1, 2-18:1) [mitochondrial membrane] | several | - | - | -
phosphatidylethanolamine (1-16:1, 2-18:1) transport, mitochondrial membrane-ER membrane | phosphatidylethanolamine (1-16:1, 2-18:1) [mitochondrial membrane] → phosphatidylethanolamine (1-16:1, 2-18:1) [endoplasmic reticulum membrane] | several | - | - | -
phosphatidylethanolamine (1-16:1, 2-18:1) transport, vacuolar membrane-ER membrane (reversible) | phosphatidylethanolamine (1-16:1, 2-18:1) [endoplasmic reticulum membrane] → phosphatidylethanolamine (1-16:1, 2-18:1) [vacuolar membrane] | several | - | - | -
phosphatidylethanolamine (1-16:1, 2-18:1) transport, vacuolar membrane-ER membrane | phosphatidylethanolamine (1-16:1, 2-18:1) [vacuolar membrane] → phosphatidylethanolamine (1-16:1, 2-18:1) [endoplasmic reticulum membrane] | several | - | - | -
phosphatidylethanolamine (1-16:1, 2-18:1) transport, ER membrane-cell envelope (No1) | phosphatidylethanolamine (1-16:1, 2-18:1) [endoplasmic reticulum membrane] + 2.1786e-06 holo_prot_P39524 [cytoplasm] → phosphatidylethanolamine (1-16:1, 2-18:1) [cell envelope] | several | - | DRS2 [YAL026C] | -
phosphatidylethanolamine (1-16:1, 2-18:1) transport, ER membrane-cell envelope (reversible) (No1) | phosphatidylethanolamine (1-16:1, 2-18:1) [cell envelope] + 2.1786e-06 holo_prot_P39524 [cytoplasm] → phosphatidylethanolamine (1-16:1, 2-18:1) [endoplasmic reticulum membrane] | several | - | DRS2 [YAL026C] | -
phosphatidylethanolamine (1-16:1, 2-18:1) transport, Golgi membrane-ER membrane (reversible) (No1) | phosphatidylethanolamine (1-16:1, 2-18:1) [endoplasmic reticulum membrane] + 2.1786e-06 holo_prot_P39524 [cytoplasm] → phosphatidylethanolamine (1-16:1, 2-18:1) [Golgi membrane] | several | - | DRS2 [YAL026C] | -
phosphatidylethanolamine (1-18:0, 2-18:1) transport, Golgi membrane-ER membrane (No1) | phosphatidylethanolamine (1-18:0, 2-18:1) [Golgi membrane] + 2.1786e-06 holo_prot_P39524 [cytoplasm] → phosphatidylethanolamine (1-18:0, 2-18:1) [endoplasmic reticulum membrane] | several | - | DRS2 [YAL026C] | -
phosphatidylethanolamine (1-18:0, 2-18:1) [endoplasmic reticulum membrane] SLIME rxn | phosphatidylethanolamine (1-18:0, 2-18:1) [endoplasmic reticulum membrane] → 0.746062 phosphatidylethanolamine backbone [endoplasmic reticulum membrane] + 0.284483 C18:0 chain [cytoplasm] + 0.282467 C18:1 chain [cytoplasm] | several | - | - | -
phosphatidylethanolamine (1-18:0, 2-18:1) transport, ER membrane-lipid particle | phosphatidylethanolamine (1-18:0, 2-18:1) [endoplasmic reticulum membrane] → phosphatidylethanolamine (1-18:0, 2-18:1) [lipid particle] | several | - | - | -
phosphatidylethanolamine (1-18:0, 2-18:1) transport, ER membrane-lipid particle (reversible) | phosphatidylethanolamine (1-18:0, 2-18:1) [lipid particle] → phosphatidylethanolamine (1-18:0, 2-18:1) [endoplasmic reticulum membrane] | several | - | - | -
phosphatidylethanolamine (1-18:0, 2-18:1) transport, mitochondrial membrane-ER membrane (reversible) | phosphatidylethanolamine (1-18:0, 2-18:1) [endoplasmic reticulum membrane] → phosphatidylethanolamine (1-18:0, 2-18:1) [mitochondrial membrane] | several | - | - | -
phosphatidylethanolamine (1-18:0, 2-18:1) transport, mitochondrial membrane-ER membrane | phosphatidylethanolamine (1-18:0, 2-18:1) [mitochondrial membrane] → phosphatidylethanolamine (1-18:0, 2-18:1) [endoplasmic reticulum membrane] | several | - | - | -
phosphatidylethanolamine (1-18:0, 2-18:1) transport, vacuolar membrane-ER membrane (reversible) | phosphatidylethanolamine (1-18:0, 2-18:1) [endoplasmic reticulum membrane] → phosphatidylethanolamine (1-18:0, 2-18:1) [vacuolar membrane] | several | - | - | -
phosphatidylethanolamine (1-18:0, 2-18:1) transport, vacuolar membrane-ER membrane | phosphatidylethanolamine (1-18:0, 2-18:1) [vacuolar membrane] → phosphatidylethanolamine (1-18:0, 2-18:1) [endoplasmic reticulum membrane] | several | - | - | -
phosphatidylethanolamine (1-18:0, 2-18:1) transport, ER membrane-cell envelope (No1) | phosphatidylethanolamine (1-18:0, 2-18:1) [endoplasmic reticulum membrane] + 2.1786e-06 holo_prot_P39524 [cytoplasm] → phosphatidylethanolamine (1-18:0, 2-18:1) [cell envelope] | several | - | DRS2 [YAL026C] | -
phosphatidylethanolamine (1-18:0, 2-18:1) transport, ER membrane-cell envelope (reversible) (No1) | phosphatidylethanolamine (1-18:0, 2-18:1) [cell envelope] + 2.1786e-06 holo_prot_P39524 [cytoplasm] → phosphatidylethanolamine (1-18:0, 2-18:1) [endoplasmic reticulum membrane] | several | - | DRS2 [YAL026C] | -
phosphatidylethanolamine (1-18:0, 2-18:1) transport, Golgi membrane-ER membrane (reversible) (No1) | phosphatidylethanolamine (1-18:0, 2-18:1) [endoplasmic reticulum membrane] + 2.1786e-06 holo_prot_P39524 [cytoplasm] → phosphatidylethanolamine (1-18:0, 2-18:1) [Golgi membrane] | several | - | DRS2 [YAL026C] | -
phosphatidylethanolamine (1-18:1, 2-18:1) transport, Golgi membrane-ER membrane (No1) | phosphatidylethanolamine (1-18:1, 2-18:1) [Golgi membrane] + 2.1786e-06 holo_prot_P39524 [cytoplasm] → phosphatidylethanolamine (1-18:1, 2-18:1) [endoplasmic reticulum membrane] | several | - | DRS2 [YAL026C] | -
phosphatidylethanolamine (1-18:1, 2-18:1) [endoplasmic reticulum membrane] SLIME rxn | phosphatidylethanolamine (1-18:1, 2-18:1) [endoplasmic reticulum membrane] → 0.744046 phosphatidylethanolamine backbone [endoplasmic reticulum membrane] + 0.564934 C18:1 chain [cytoplasm] | several | - | - | -
phosphatidylethanolamine (1-18:1, 2-18:1) transport, ER membrane-lipid particle | phosphatidylethanolamine (1-18:1, 2-18:1) [endoplasmic reticulum membrane] → phosphatidylethanolamine (1-18:1, 2-18:1) [lipid particle] | several | - | - | -
phosphatidylethanolamine (1-18:1, 2-18:1) transport, ER membrane-lipid particle (reversible) | phosphatidylethanolamine (1-18:1, 2-18:1) [lipid particle] → phosphatidylethanolamine (1-18:1, 2-18:1) [endoplasmic reticulum membrane] | several | - | - | -
phosphatidylethanolamine (1-18:1, 2-18:1) transport, mitochondrial membrane-ER membrane (reversible) | phosphatidylethanolamine (1-18:1, 2-18:1) [endoplasmic reticulum membrane] → phosphatidylethanolamine (1-18:1, 2-18:1) [mitochondrial membrane] | several | - | - | -
phosphatidylethanolamine (1-18:1, 2-18:1) transport, mitochondrial membrane-ER membrane | phosphatidylethanolamine (1-18:1, 2-18:1) [mitochondrial membrane] → phosphatidylethanolamine (1-18:1, 2-18:1) [endoplasmic reticulum membrane] | several | - | - | -
phosphatidylethanolamine (1-18:1, 2-18:1) transport, vacuolar membrane-ER membrane (reversible) | phosphatidylethanolamine (1-18:1, 2-18:1) [endoplasmic reticulum membrane] → phosphatidylethanolamine (1-18:1, 2-18:1) [vacuolar membrane] | several | - | - | -
phosphatidylethanolamine (1-18:1, 2-18:1) transport, vacuolar membrane-ER membrane | phosphatidylethanolamine (1-18:1, 2-18:1) [vacuolar membrane] → phosphatidylethanolamine (1-18:1, 2-18:1) [endoplasmic reticulum membrane] | several | - | - | -
phosphatidylethanolamine (1-18:1, 2-18:1) transport, ER membrane-cell envelope (No1) | phosphatidylethanolamine (1-18:1, 2-18:1) [endoplasmic reticulum membrane] + 2.1786e-06 holo_prot_P39524 [cytoplasm] → phosphatidylethanolamine (1-18:1, 2-18:1) [cell envelope] | several | - | DRS2 [YAL026C] | -
phosphatidylethanolamine (1-18:1, 2-18:1) transport, ER membrane-cell envelope (reversible) (No1) | phosphatidylethanolamine (1-18:1, 2-18:1) [cell envelope] + 2.1786e-06 holo_prot_P39524 [cytoplasm] → phosphatidylethanolamine (1-18:1, 2-18:1) [endoplasmic reticulum membrane] | several | - | DRS2 [YAL026C] | -
phosphatidylethanolamine (1-18:1, 2-18:1) transport, Golgi membrane-ER membrane (reversible) (No1) | phosphatidylethanolamine (1-18:1, 2-18:1) [endoplasmic reticulum membrane] + 2.1786e-06 holo_prot_P39524 [cytoplasm] → phosphatidylethanolamine (1-18:1, 2-18:1) [Golgi membrane] | several | - | DRS2 [YAL026C] | -
holo_prot_P39525_exchange | → holo_prot_P39525 | cytoplasm | - | CEM1 [YER061C] | -
holo_prot_P39525 translocation | 16.88 ATP [mitochondrion] + 16.88 H2O [mitochondrion] + 3.6 PMF [mitochondrial intermembrane space] + holo_prot_P39525 [cytoplasm] + 0.0047081 holo_prot_P40051 [mitochondrion] + 0.0047081 holo_prot_P10507 [mitochondrion] + 0.0047081 holo_prot_P11914 [mitochondrion] + 0.0119136 holo_prot_P0CS90 [mitochondrion] + 0.0238272 holo_prot_P38523 [mitochondrion] + 0.0119136 holo_prot_P42949 [mitochondrion] + 0.0119136 holo_prot_Q01852 [mitochondrion] + 0.0119136 holo_prot_Q07914 [mitochondrion] + 0.0119136 holo_prot_P32897 [mitochondrial membrane] + 0.0119136 holo_prot_P39515 [mitochondrial membrane] + 0.0119136 holo_prot_P53220 [mitochondrial membrane] + 0.0119136 holo_prot_Q02776 [mitochondrial membrane] + 0.00497222 holo_prot_P07213 [mitochondrial outer membrane] + 0.00994444 holo_prot_P23644 [mitochondrial outer membrane] + 0.00994444 holo_prot_P33448 [mitochondrial outer membrane] + 0.00497222 holo_prot_P35180 [mitochondrial outer membrane] + 0.00994444 holo_prot_P49334 [mitochondrial outer membrane] + 0.00994444 holo_prot_P53507 [mitochondrial outer membrane] + 0.00994444 holo_prot_P80967 [mitochondrial outer membrane] → 16.88 ADP [mitochondrion] + 16.88 H+ [mitochondrion] + 16.88 phosphate [mitochondrion] + 3.6 PMF [mitochondrion] + prot_presequence [mitochondrion] + holo_prot_P39525 [mitochondrion] | several | - | TOM5 [YPR133W-A] and TOM6 [YOR045W] and TOM7 [YNL070W] and TOM20 [YGR082W] and TOM22 [YNL131W] and TOM40 [YMR203W] and TOM70 [YNL121C] and TIM17 [YJL143W] and TIM21 [YGR033C] and TIM23 [YNR017W] and TIM50 [YPL063W] and TIM44 [YIL022W] and PAM16 [YJL104W] and PAM18 [YLR008C] and SSC1 [YJR045C] and MGE1 [YOR232W] and MAS1 [YLR163C] and MAS2 [YHR024C] and ICP55 [YER078C] and CEM1 [YER061C] | -
holo prot P39533 exchange | → apo_prot_P39533 | cytoplasm | - | ACO2 [YJL200C] | -
apo_prot_P39533 translocation | 31 ATP [mitochondrion] + 31 H2O [mitochondrion] + 3.6 PMF [mitochondrial intermembrane space] + apo_prot_P39533 [cytoplasm] + 0.0047081 holo_prot_P40051 [mitochondrion] + 0.0047081 holo_prot_P10507 [mitochondrion] + 0.0047081 holo_prot_P11914 [mitochondrion] + 0.0119136 holo_prot_P0CS90 [mitochondrion] + 0.0238272 holo_prot_P38523 [mitochondrion] + 0.0119136 holo_prot_P42949 [mitochondrion] + 0.0119136 holo_prot_Q01852 [mitochondrion] + 0.0119136 holo_prot_Q07914 [mitochondrion] + 0.0119136 holo_prot_P32897 [mitochondrial membrane] + 0.0119136 holo_prot_P39515 [mitochondrial membrane] + 0.0119136 holo_prot_P53220 [mitochondrial membrane] + 0.0119136 holo_prot_Q02776 [mitochondrial membrane] + 0.00497222 holo_prot_P07213 [mitochondrial outer membrane] + 0.00994444 holo_prot_P23644 [mitochondrial outer membrane] + 0.00994444 holo_prot_P33448 [mitochondrial outer membrane] + 0.00497222 holo_prot_P35180 [mitochondrial outer membrane] + 0.00994444 holo_prot_P49334 [mitochondrial outer membrane] + 0.00994444 holo_prot_P53507 [mitochondrial outer membrane] + 0.00994444 holo_prot_P80967 [mitochondrial outer membrane] → 31 ADP [mitochondrion] + 31 H+ [mitochondrion] + 31 phosphate [mitochondrion] + 3.6 PMF [mitochondrion] + apo_prot_P39533 [mitochondrion] + prot_presequence [mitochondrion] | several | - | TOM5 [YPR133W-A] and TOM6 [YOR045W] and TOM7 [YNL070W] and TOM20 [YGR082W] and TOM22 [YNL131W] and TOM40 [YMR203W] and TOM70 [YNL121C] and TIM17 [YJL143W] and TIM21 [YGR033C] and TIM23 [YNR017W] and TIM50 [YPL063W] and TIM44 [YIL022W] and PAM16 [YJL104W] and PAM18 [YLR008C] and SSC1 [YJR045C] and MGE1 [YOR232W] and MAS1 [YLR163C] and MAS2 [YHR024C] and ICP55 [YER078C] and ACO2 [YJL200C] | -
holo_prot_P39540_exchange | → holo_prot_P39540 | cytoplasm | - | ELO1 [YJL196C] | -
apo_prot_P39676_exchange | → apo_prot_P39676 | cytoplasm | - | YHB1 [YGR234W] | -
holo_prot_P39683_exchange | → holo_prot_P39683 | cytoplasm | - | NPT1 [YOR209C] | -
holo_prot_P39692_exchange | → holo_prot_P39692 | cytoplasm | - | MET10 [YFR030W] | -
holo_prot_P39708_exchange | → holo_prot_P39708 | cytoplasm | - | GDH3 [YAL062W] | -
holo_prot_P39713_exchange | → holo_prot_P39713 | cytoplasm | - | BDH2 [YAL061W] | -
(R)-Acetoin:NAD+ oxidoreductase (No1) | (R)-acetoin + NAD + 1.8519e-06 holo_prot_P39713 → H+ + NADH + diacetyl | cytoplasm | - | BDH2 [YAL061W] | -
(R)-Acetoin:NAD+ oxidoreductase (reversible) (No1) | H+ + NADH + diacetyl + 1.5347e-05 holo_prot_P39713 → (R)-acetoin + NAD | cytoplasm | - | BDH2 [YAL061W] | -
(R)-acetoin transport | (R)-acetoin [cytoplasm] + H+ [cytoplasm] → H+ [nucleus] + (R)-acetoin [nucleus] | several | - | - | -
(R)-acetoin transport (reversible) | H+ [nucleus] + (R)-acetoin [nucleus] → (R)-acetoin [cytoplasm] + H+ [cytoplasm] | several | - | - | -
Probable diacetyl reductase [(R)-acetoin forming] 2 (EC 1.1.1.303) (No1) | NAD [nucleus] + (R)-acetoin [nucleus] + 1.8519e-06 holo_prot_P39713 [cytoplasm] → H+ [cytoplasm] + diacetyl [nucleus] + NADH [nucleus] | several | - | BDH2 [YAL061W] | -
Probable diacetyl reductase [(R)-acetoin forming] 2 (EC 1.1.1.303) (reversible) (No1) | H+ [cytoplasm] + diacetyl [nucleus] + NADH [nucleus] + 1.5347e-05 holo_prot_P39713 [cytoplasm] → NAD [nucleus] + (R)-acetoin [nucleus] | several | - | BDH2 [YAL061W] | -
holo_prot_P39714_exchange | → holo_prot_P39714 | cytoplasm | - | BDH1 [YAL060W] | -
holo prot P39726 exchange | → apo_prot_P39726 | cytoplasm | - | GCV3 [YAL044C] | -
apo_prot_P39726 translocation | 5.92 ATP [mitochondrion] + 5.92 H2O [mitochondrion] + 9.9 PMF [mitochondrial intermembrane space] + apo_prot_P39726 [cytoplasm] + 0.0047081 holo_prot_P10507 [mitochondrion] + 0.0047081 holo_prot_P11914 [mitochondrion] + 0.0119136 holo_prot_P0CS90 [mitochondrion] + 0.0238272 holo_prot_P38523 [mitochondrion] + 0.0119136 holo_prot_P42949 [mitochondrion] + 0.0119136 holo_prot_Q01852 [mitochondrion] + 0.0119136 holo_prot_Q07914 [mitochondrion] + 0.0119136 holo_prot_P32897 [mitochondrial membrane] + 0.0119136 holo_prot_P39515 [mitochondrial membrane] + 0.0119136 holo_prot_P53220 [mitochondrial membrane] + 0.0119136 holo_prot_Q02776 [mitochondrial membrane] + 0.00497222 holo_prot_P07213 [mitochondrial outer membrane] + 0.00994444 holo_prot_P23644 [mitochondrial outer membrane] + 0.00994444 holo_prot_P33448 [mitochondrial outer membrane] + 0.00497222 holo_prot_P35180 [mitochondrial outer membrane] + 0.00994444 holo_prot_P49334 [mitochondrial outer membrane] + 0.00994444 holo_prot_P53507 [mitochondrial outer membrane] + 0.00994444 holo_prot_P80967 [mitochondrial outer membrane] → 5.92 ADP [mitochondrion] + 5.92 H+ [mitochondrion] + 5.92 phosphate [mitochondrion] + 9.9 PMF [mitochondrion] + apo_prot_P39726 [mitochondrion] + prot_presequence [mitochondrion] | several | - | TOM5 [YPR133W-A] and TOM6 [YOR045W] and TOM7 [YNL070W] and TOM20 [YGR082W] and TOM22 [YNL131W] and TOM40 [YMR203W] and TOM70 [YNL121C] and TIM17 [YJL143W] and TIM21 [YGR033C] and TIM23 [YNR017W] and TIM50 [YPL063W] and TIM44 [YIL022W] and PAM16 [YJL104W] and PAM18 [YLR008C] and SSC1 [YJR045C] and MGE1 [YOR232W] and MAS1 [YLR163C] and MAS2 [YHR024C] and GCV3 [YAL044C] | -
holo_prot_P39730_exchange | → holo_prot_P39730 | cytoplasm | - | FUN12 [YAL035W] | -
holo_prot_P39954_exchange | → holo_prot_P39954 | cytoplasm | - | SAH1 [YER043C] | -
holo_prot_P39965_exchange | → holo_prot_P39965 | cytoplasm | - | AIM10 [YER087W] | -
holo_prot_P39965 translocation | 20.8 ATP [mitochondrion] + 20.8 H2O [mitochondrion] + holo_prot_P39965 [cytoplasm] + 0.0047081 holo_prot_P10507 [mitochondrion] + 0.0047081 holo_prot_P11914 [mitochondrion] + 0.0119136 holo_prot_P0CS90 [mitochondrion] + 0.0238272 holo_prot_P38523 [mitochondrion] + 0.0119136 holo_prot_P42949 [mitochondrion] + 0.0119136 holo_prot_Q01852 [mitochondrion] + 0.0119136 holo_prot_Q07914 [mitochondrion] + 0.0119136 holo_prot_P32897 [mitochondrial membrane] + 0.0119136 holo_prot_P39515 [mitochondrial membrane] + 0.0119136 holo_prot_P53220 [mitochondrial membrane] + 0.0119136 holo_prot_Q02776 [mitochondrial membrane] + 0.00497222 holo_prot_P07213 [mitochondrial outer membrane] + 0.00994444 holo_prot_P23644 [mitochondrial outer membrane] + 0.00994444 holo_prot_P33448 [mitochondrial outer membrane] + 0.00497222 holo_prot_P35180 [mitochondrial outer membrane] + 0.00994444 holo_prot_P49334 [mitochondrial outer membrane] + 0.00994444 holo_prot_P53507 [mitochondrial outer membrane] + 0.00994444 holo_prot_P80967 [mitochondrial outer membrane] → 20.8 ADP [mitochondrion] + 20.8 H+ [mitochondrion] + 20.8 phosphate [mitochondrion] + prot_presequence [mitochondrion] + holo_prot_P39965 [mitochondrion] | several | - | TOM5 [YPR133W-A] and TOM6 [YOR045W] and TOM7 [YNL070W] and TOM20 [YGR082W] and TOM22 [YNL131W] and TOM40 [YMR203W] and TOM70 [YNL121C] and TIM17 [YJL143W] and TIM21 [YGR033C] and TIM23 [YNR017W] and TIM50 [YPL063W] and TIM44 [YIL022W] and PAM16 [YJL104W] and PAM18 [YLR008C] and SSC1 [YJR045C] and MGE1 [YOR232W] and MAS1 [YLR163C] and MAS2 [YHR024C] and AIM10 [YER087W] | -
holo_prot_P39976_exchange | → holo_prot_P39976 | cytoplasm | - | DLD3 [YEL071W] | -
holo_prot_P39979_exchange | → holo_prot_P39979 | cytoplasm | - | HPA3 [YEL066W] | -
holo_prot_P39986_exchange | → holo_prot_P39986 | cytoplasm | - | SPF1 [YEL031W] | -
Manganese-transporting ATPase 1 (EC 3.6.3.-) (No1) | ATP [cytoplasm] + H2O [cytoplasm] + Mn(2+) [cytoplasm] + 1.1111e-05 holo_prot_P39986 [cytoplasm] → ADP [cytoplasm] + H+ [cytoplasm] + phosphate [cytoplasm] + Mn(2+) [endoplasmic reticulum] | several | - | SPF1 [YEL031W] | -
Manganese-transporting ATPase 1 (EC 3.6.3.-) (reversible) (No1) | ADP [cytoplasm] + H+ [cytoplasm] + phosphate [cytoplasm] + Mn(2+) [endoplasmic reticulum] + 1.3889e-05 holo_prot_P39986 [cytoplasm] → ATP [cytoplasm] + H2O [cytoplasm] + Mn(2+) [cytoplasm] | several | - | SPF1 [YEL031W] | -
Mn(2+) transport (reversible) | H+ [cytoplasm] + Mn(2+) [cytoplasm] → H+ [extracellular] + Mn(2+) [extracellular] | several | - | HIP1 [YGR191W] | -
Mn(2+) transport | H+ [extracellular] + Mn(2+) [extracellular] → H+ [cytoplasm] + Mn(2+) [cytoplasm] | several | - | HIP1 [YGR191W] | -
holo_prot_P39988_exchange | → holo_prot_P39988 | cytoplasm | - | BUD16 [YEL029C] | -
holo_prot_P40009_exchange | → holo_prot_P40009 | cytoplasm | - | YND1 [YER005W] | -
holo_prot_P40011_exchange | → holo_prot_P40011 | cytoplasm | - | YER010C | -
holo_prot_P40012_exchange | → holo_prot_P40012 | cytoplasm | - | HEM14 [YER014W] | -
holo_prot_P40012 translocation | 18.52 ATP [mitochondrion] + 18.52 H2O [mitochondrion] + 15.3 PMF [mitochondrial intermembrane space] + holo_prot_P40012 [cytoplasm] + 0.0047081 holo_prot_P10507 [mitochondrion] + 0.0047081 holo_prot_P11914 [mitochondrion] + 0.0119136 holo_prot_P0CS90 [mitochondrion] + 0.0238272 holo_prot_P38523 [mitochondrion] + 0.0119136 holo_prot_P42949 [mitochondrion] + 0.0119136 holo_prot_Q01852 [mitochondrion] + 0.0119136 holo_prot_Q07914 [mitochondrion] + 0.0119136 holo_prot_P32897 [mitochondrial membrane] + 0.0119136 holo_prot_P39515 [mitochondrial membrane] + 0.0119136 holo_prot_P53220 [mitochondrial membrane] + 0.0119136 holo_prot_Q02776 [mitochondrial membrane] + 0.00497222 holo_prot_P07213 [mitochondrial outer membrane] + 0.00994444 holo_prot_P23644 [mitochondrial outer membrane] + 0.00994444 holo_prot_P33448 [mitochondrial outer membrane] + 0.00497222 holo_prot_P35180 [mitochondrial outer membrane] + 0.00994444 holo_prot_P49334 [mitochondrial outer membrane] + 0.00994444 holo_prot_P53507 [mitochondrial outer membrane] + 0.00994444 holo_prot_P80967 [mitochondrial outer membrane] → 18.52 ADP [mitochondrion] + 18.52 H+ [mitochondrion] + 18.52 phosphate [mitochondrion] + 15.3 PMF [mitochondrion] + prot_presequence [mitochondrion] + holo_prot_P40012 [mitochondrion] | several | - | TOM5 [YPR133W-A] and TOM6 [YOR045W] and TOM7 [YNL070W] and TOM20 [YGR082W] and TOM22 [YNL131W] and TOM40 [YMR203W] and TOM70 [YNL121C] and TIM17 [YJL143W] and TIM21 [YGR033C] and TIM23 [YNR017W] and TIM50 [YPL063W] and TIM44 [YIL022W] and PAM16 [YJL104W] and PAM18 [YLR008C] and SSC1 [YJR045C] and MGE1 [YOR232W] and MAS1 [YLR163C] and MAS2 [YHR024C] and HEM14 [YER014W] | -
holo_prot_P40015_exchange | → holo_prot_P40015 | cytoplasm | - | ISC1 [YER019W] | -
holo_prot_P40015 translocation | holo_prot_P40015 [cytoplasm] + 0.0881174 holo_prot_Q08176 [mitochondrial outer membrane] + 0.0881174 holo_prot_Q3E798 [mitochondrial outer membrane] → holo_prot_P40015 [mitochondrial outer membrane] | several | - | MIM1 [YOL026C] and MIM2 [YLR099W-A] and TOM70 [YNL121C] | -
holo_prot_P40017_exchange | → holo_prot_P40017 | cytoplasm | - | YAT2 [YER024W] | -
holo_prot_P40025_exchange | → holo_prot_P40025 | cytoplasm | - | PHM8 [YER037W] | -
holo_prot_P40029_exchange | → holo_prot_P40029 | cytoplasm | - | MXR1 [YER042W] | -
holo_prot_P40047_exchange | → holo_prot_P40047 | cytoplasm | - | ALD5 [YER073W] | -
holo_prot_P40047 translocation | 19.88 ATP [mitochondrion] + 19.88 H2O [mitochondrion] + 2.7 PMF [mitochondrial intermembrane space] + holo_prot_P40047 [cytoplasm] + 0.0047081 holo_prot_P40051 [mitochondrion] + 0.0047081 holo_prot_P10507 [mitochondrion] + 0.0047081 holo_prot_P11914 [mitochondrion] + 0.0119136 holo_prot_P0CS90 [mitochondrion] + 0.0238272 holo_prot_P38523 [mitochondrion] + 0.0119136 holo_prot_P42949 [mitochondrion] + 0.0119136 holo_prot_Q01852 [mitochondrion] + 0.0119136 holo_prot_Q07914 [mitochondrion] + 0.0119136 holo_prot_P32897 [mitochondrial membrane] + 0.0119136 holo_prot_P39515 [mitochondrial membrane] + 0.0119136 holo_prot_P53220 [mitochondrial membrane] + 0.0119136 holo_prot_Q02776 [mitochondrial membrane] + 0.00497222 holo_prot_P07213 [mitochondrial outer membrane] + 0.00994444 holo_prot_P23644 [mitochondrial outer membrane] + 0.00994444 holo_prot_P33448 [mitochondrial outer membrane] + 0.00497222 holo_prot_P35180 [mitochondrial outer membrane] + 0.00994444 holo_prot_P49334 [mitochondrial outer membrane] + 0.00994444 holo_prot_P53507 [mitochondrial outer membrane] + 0.00994444 holo_prot_P80967 [mitochondrial outer membrane] → 19.88 ADP [mitochondrion] + 19.88 H+ [mitochondrion] + 19.88 phosphate [mitochondrion] + 2.7 PMF [mitochondrion] + prot_presequence [mitochondrion] + holo_prot_P40047 [mitochondrion] | several | - | TOM5 [YPR133W-A] and TOM6 [YOR045W] and TOM7 [YNL070W] and TOM20 [YGR082W] and TOM22 [YNL131W] and TOM40 [YMR203W] and TOM70 [YNL121C] and TIM17 [YJL143W] and TIM21 [YGR033C] and TIM23 [YNR017W] and TIM50 [YPL063W] and TIM44 [YIL022W] and PAM16 [YJL104W] and PAM18 [YLR008C] and SSC1 [YJR045C] and MGE1 [YOR232W] and MAS1 [YLR163C] and MAS2 [YHR024C] and ICP55 [YER078C] and ALD5 [YER073W] | -
holo_prot_P40054_exchange | → holo_prot_P40054 | cytoplasm | - | SER3 [YER081W] | -
holo_prot_P40086_exchange | → holo_prot_P40086 | cytoplasm | - | COX15 [YER141W] | -
holo_prot_P40099_exchange | → holo_prot_P40099 | cytoplasm | - | FAU1 [YER183C] | -
holo_prot_P40099 translocation | 7 ATP [mitochondrion] + 7 H2O [mitochondrion] + 1.8 PMF [mitochondrial intermembrane space] + holo_prot_P40099 [cytoplasm] + 0.0047081 holo_prot_P10507 [mitochondrion] + 0.0047081 holo_prot_P11914 [mitochondrion] + 0.0119136 holo_prot_P0CS90 [mitochondrion] + 0.0238272 holo_prot_P38523 [mitochondrion] + 0.0119136 holo_prot_P42949 [mitochondrion] + 0.0119136 holo_prot_Q01852 [mitochondrion] + 0.0119136 holo_prot_Q07914 [mitochondrion] + 0.0119136 holo_prot_P32897 [mitochondrial membrane] + 0.0119136 holo_prot_P39515 [mitochondrial membrane] + 0.0119136 holo_prot_P53220 [mitochondrial membrane] + 0.0119136 holo_prot_Q02776 [mitochondrial membrane] + 0.00497222 holo_prot_P07213 [mitochondrial outer membrane] + 0.00994444 holo_prot_P23644 [mitochondrial outer membrane] + 0.00994444 holo_prot_P33448 [mitochondrial outer membrane] + 0.00497222 holo_prot_P35180 [mitochondrial outer membrane] + 0.00994444 holo_prot_P49334 [mitochondrial outer membrane] + 0.00994444 holo_prot_P53507 [mitochondrial outer membrane] + 0.00994444 holo_prot_P80967 [mitochondrial outer membrane] → 7 ADP [mitochondrion] + 7 H+ [mitochondrion] + 7 phosphate [mitochondrion] + 1.8 PMF [mitochondrion] + prot_presequence [mitochondrion] + holo_prot_P40099 [mitochondrion] | several | - | TOM5 [YPR133W-A] and TOM6 [YOR045W] and TOM7 [YNL070W] and TOM20 [YGR082W] and TOM22 [YNL131W] and TOM40 [YMR203W] and TOM70 [YNL121C] and TIM17 [YJL143W] and TIM21 [YGR033C] and TIM23 [YNR017W] and TIM50 [YPL063W] and TIM44 [YIL022W] and PAM16 [YJL104W] and PAM18 [YLR008C] and SSC1 [YJR045C] and MGE1 [YOR232W] and MAS1 [YLR163C] and MAS2 [YHR024C] and FAU1 [YER183C] | -
5-formethyltetrahydrofolate cyclo-ligase (No1) | 5-formyltetrahydrofolic acid + ATP + 0.00027778 holo_prot_P40099 → 5,10-methenyl-THF + ADP + phosphate | mitochondrion | - | FAU1 [YER183C] | -
5-formyltetrahydrofolate:10-formyltetrahydrofolate isomerase (No1) | 5-formyltetrahydrofolic acid + ATP + H2O + 0.00027778 holo_prot_P40099 → 10-formyl-THF + ADP + H+ + phosphate | cytoplasm | - | FAU1 [YER183C] | -
L-tyrosine N-formyltransferase | 10-formyl-THF + L-tyrosine → H+ + N-formyl-L-tyrosine + THF | cytoplasm | - | DIT1 [YDR403W] | -
holo_prot_P40106_exchange | → holo_prot_P40106 | cytoplasm | - | GPP2 [YER062C] | -
glycerol-1-phosphate phosphohydrolase (No2) | 2.489e-05 holo_prot_P40106 + pmet_r_4435 → glycerol + phosphate | cytoplasm | - | GPP2 [YER062C] | -
glycerol transport via channel | glycerol [cytoplasm] → glycerol [extracellular] | several | - | AQY3 [YFL054C] or FPS1 [YLL043W] | -
glycerol transport | glycerol [extracellular] + H+ [extracellular] → glycerol [cytoplasm] + H+ [cytoplasm] | several | - | STL1 [YDR536W] or GUP1 [YGL084C] or GUP2 [YPL189W] | -
glycerol transport, lipid particle-cytoplasm (reversible) | glycerol [cytoplasm] → glycerol [lipid particle] | several | - | - | -
glycerol transport, lipid particle-cytoplasm | glycerol [lipid particle] → glycerol [cytoplasm] | several | - | - | -
holo_prot_P40215_exchange | → holo_prot_P40215 | cytoplasm | - | NDE1 [YMR145C] | -
holo_prot_P40308_exchange | → holo_prot_P40308 | cytoplasm | - | TGL3 [YMR313C] | -
holo_prot_P40319_exchange | → holo_prot_P40319 | cytoplasm | - | ELO3 [YLR372W] | -
holo_prot_P40345_exchange | → holo_prot_P40345 | cytoplasm | - | LRO1 [YNR008W] | -
holo_prot_P40350_exchange | → holo_prot_P40350 | cytoplasm | - | ALG5 [YPL227C] | -
holo_prot_P40351_exchange | → holo_prot_P40351 | cytoplasm | - | ALG8 [YOR067C] | -
holo_prot_P40353_exchange | → holo_prot_P40353 | cytoplasm | - | ATF1 [YOR377W] | -
holo_prot_P40360_exchange | → holo_prot_P40360 | cytoplasm | - | ARG2 [YJL071W] | -